Protein export - Candidatus Tenderia electrophaga
KEGG pathway tee03060
Organism: Candidatus Tenderia electrophaga (Prokaryotes > Bacteria > other Gammaproteobacteria > Tenderia)
The steps and any description are KEGG's general ones. This genome's genes are matched to them by orthology.
Class: Genetic Information Processing > Folding, sorting and degradation

Genes
  secY (Tel_04140): preprotein translocase subunit SecY [K03076]
  Tel_03980: preprotein translocase subunit SecE [K03073]
  Tel_06260: preprotein translocase subunit SecG [K03075]
  secD (Tel_05130): preprotein translocase subunit SecD [K03072]
  Tel_05135: preprotein translocase subunit SecF [K03074]
  Tel_05125: hypothetical protein [K03210]
  Tel_14415: insertase [K03217]
  secA (Tel_03815): preprotein translocase subunit SecA [K03070; EC 7.4.2.8]
  Tel_16115: preprotein translocase subunit SecB [K03071]
  Tel_05340: hypothetical protein [K03106; EC 3.6.5.4]
  Tel_00560: cell division protein FtsY [K03110]
  Tel_16315: hypothetical protein [K03116]
  Tel_16320: hypothetical protein [K03117]
  Tel_16325: twin-arginine protein translocation system subunit TatC [K03118]
  Tel_07590: S26 family signal peptidase [K03100; EC 3.4.21.89]
  Tel_00820: signal peptidase II [K03101; EC 3.4.23.36]
